A KEGG organism pathway
Organism: Chamaesiphon minutus (Prokaryotes > Bacteria > Cyanobacteriota > Chamaesiphon)
The steps and any description are KEGG's general ones. This genome's genes are matched to them by orthology.

## Reaction sequence 1
1. D-Fructose 6-phosphate => D-Glucosamine 6-phosphate. L-Glutamine + D-Fructose 6-phosphate <=> L-Glutamate + D-Glucosamine 6-phosphate (R00768, EC 2.6.1.16). Catalysed by glutamine---fructose-6-phosphate transaminase (isomerizing): Cha6605_3430.
2. D-Glucosamine 6-phosphate <=> alpha-D-Glucosamine 1-phosphate. alpha-D-Glucosamine 1-phosphate <=> D-Glucosamine 6-phosphate (R02060, EC 5.4.2.10). Catalysed by phosphoglucosamine mutase: Cha6605_3578.
3. alpha-D-Glucosamine 1-phosphate => N-Acetyl-alpha-D-glucosamine 1-phosphate. Acetyl-CoA + alpha-D-Glucosamine 1-phosphate <=> CoA + N-Acetyl-alpha-D-glucosamine 1-phosphate (R05332, EC 2.3.1.157). Catalysed by bifunctional UDP-N-acetylglucosamine pyrophosphorylase / glucosamine-1-phosphate N-acetyltransferase: Cha6605_2954.
4. N-Acetyl-alpha-D-glucosamine 1-phosphate => UDP-N-acetyl-alpha-D-glucosamine. UTP + N-Acetyl-alpha-D-glucosamine 1-phosphate <=> Diphosphate + UDP-N-acetyl-alpha-D-glucosamine (R00416, EC 2.7.7.23). Catalysed by bifunctional UDP-N-acetylglucosamine pyrophosphorylase / glucosamine-1-phosphate N-acetyltransferase: Cha6605_2954.
5. UDP-N-acetyl-alpha-D-glucosamine => UDP-N-acetyl-3-(1-carboxyvinyl)-D-glucosamine. Phosphoenolpyruvate + UDP-N-acetyl-alpha-D-glucosamine <=> UDP-N-acetyl-3-(1-carboxyvinyl)-D-glucosamine + Orthophosphate (R00660, EC 2.5.1.7). Catalysed by UDP-N-acetylglucosamine 1-carboxyvinyltransferase: Cha6605_0287.
6. UDP-N-acetyl-3-(1-carboxyvinyl)-D-glucosamine => UDP-N-acetylmuramate. UDP-N-acetylmuramate + NAD+ <=> UDP-N-acetyl-3-(1-carboxyvinyl)-D-glucosamine + NADH + H+ (R03191, EC 1.3.1.98). Catalysed by UDP-N-acetylmuramate dehydrogenase: Cha6605_4738. Alternatively: UDP-N-acetylmuramate + NADP+ <=> UDP-N-acetyl-3-(1-carboxyvinyl)-D-glucosamine + NADPH + H+ (R03192, EC 1.3.1.98). Catalysed by UDP-N-acetylmuramate dehydrogenase: Cha6605_4738.

## Reaction sequence 2
1. D-Fructose 6-phosphate <=> D-Mannose 6-phosphate. D-Mannose 6-phosphate <=> D-Fructose 6-phosphate (R00772, EC 5.3.1.8). Catalysed by mannose-6-phosphate isomerase: Cha6605_3352.
2. D-Mannose 6-phosphate <=> D-Mannose 1-phosphate (R01818, EC 5.4.2.8). Catalysed by mannose-1-phosphate guanylyltransferase / phosphomannomutase: Cha6605_5148.
3. D-Mannose 1-phosphate <=> GDP-mannose. GTP + D-Mannose 1-phosphate <=> Diphosphate + GDP-mannose (R00885, EC 2.7.7.13). Catalysed by mannose-1-phosphate guanylyltransferase: Cha6605_5701; mannose-1-phosphate guanylyltransferase: Cha6605_0493; mannose-1-phosphate guanylyltransferase / phosphomannomutase: Cha6605_5148.
4. GDP-mannose => GDP-4-dehydro-6-deoxy-D-mannose. GDP-mannose <=> GDP-4-dehydro-6-deoxy-D-mannose + H2O (R00888, EC 4.2.1.47). Catalysed by GDPmannose 4,6-dehydratase: Cha6605_4693, Cha6605_4753.
5. GDP-4-dehydro-6-deoxy-D-mannose => GDP-4-amino-4,6-dideoxy-alpha-D-mannose. GDP-4-amino-4,6-dideoxy-alpha-D-mannose + 2-Oxoglutarate <=> GDP-4-dehydro-6-deoxy-D-mannose + L-Glutamate (R10460, EC 2.6.1.102). Catalysed by perosamine synthetase: Cha6605_3691, Cha6605_4551.

## Reaction sequence 3 (genes listed for only part of it)
1. alpha-D-Glucose => alpha-D-Glucose 6-phosphate. ATP + alpha-D-Glucose <=> ADP + alpha-D-Glucose 6-phosphate (R01786, EC 2.7.1.2). Catalysed by glucokinase: Cha6605_6113, Cha6605_5421; glucokinase: Cha6605_5689.
2. alpha-D-Glucose 6-phosphate <=> D-Glucose 1-phosphate. D-Glucose 1-phosphate <=> alpha-D-Glucose 6-phosphate (R00959, EC 5.4.2.2). Catalysed by phosphoglucomutase: Cha6605_1279.
3. D-Glucose 1-phosphate <=> UDP-glucose. Reaction R00289. No gene is listed for this step.

## Reaction sequence 4 (genes listed for only part of it)
1. UDP-glucose => UDP-glucuronate. UDP-glucose + H2O + 2 NAD+ <=> UDP-glucuronate + 2 NADH + 2 H+ (R00286, EC 1.1.1.22). Catalysed by UDPglucose 6-dehydrogenase: Cha6605_2468, Cha6605_0293.
2. UDP-glucuronate => UDP-D-xylose. UDP-glucuronate <=> UDP-D-xylose + CO2 (R01384, EC 4.1.1.35). Catalysed by UDP-glucuronate decarboxylase: Cha6605_0292.
3. UDP-D-xylose <=> UDP-L-arabinose. Reaction R01473. No gene is listed for this step.

## Further reactions
- 1,6-Anhydro-N-acetyl-beta-muramate => N-Acetylmuramic acid 6-phosphate. ATP + 1,6-Anhydro-N-acetyl-beta-muramate + H2O <=> ADP + N-Acetylmuramic acid 6-phosphate (R12755, EC 2.7.1.170). Catalysed by anhydro-N-acetylmuramic acid kinase: Cha6605_3722.
- UDP-glucose <=> UDP-alpha-D-galactose (R00291, EC 5.1.3.2). Catalysed by UDP-glucose 4-epimerase: Cha6605_3764, Cha6605_4695.
- D-Glucosamine 6-phosphate => D-Fructose 6-phosphate. D-Glucosamine 6-phosphate + H2O <=> D-Fructose 6-phosphate + Ammonia (R00765, EC 3.5.99.6). Catalysed by glucosamine-6-phosphate deaminase: Cha6605_1009.
- UDP-N-acetyl-alpha-D-glucosamine <=> UDP-N-acetyl-D-mannosamine (R00420, EC 5.1.3.14). Catalysed by UDP-N-acetylglucosamine 2-epimerase (non-hydrolysing): Cha6605_3497.
- N-Acetyl-D-glucosamine <=> N-Acetyl-D-mannosamine (R01207, EC 5.1.3.8). Catalysed by N-acylglucosamine 2-epimerase: Cha6605_2911.
- N-Acetyl-D-glucosamine 6-phosphate => D-Glucosamine 6-phosphate. N-Acetyl-D-glucosamine 6-phosphate + H2O <=> D-Glucosamine 6-phosphate + Acetate (R02059, EC 3.5.1.25). Catalysed by N-acetylglucosamine-6-phosphate deacetylase: Cha6605_3443.
- N-Acetylmuramic acid 6-phosphate <=> N-Acetyl-D-glucosamine 6-phosphate. (R)-Lactate + N-Acetyl-D-glucosamine 6-phosphate <=> N-Acetylmuramic acid 6-phosphate + H2O (R08555, EC 4.2.1.126). Catalysed by N-acetylmuramic acid 6-phosphate etherase: Cha6605_0759.
- alpha-D-Glucose 6-phosphate <=> beta-D-Fructose 6-phosphate (R02740, EC 5.3.1.9). Catalysed by glucose-6-phosphate isomerase: Cha6605_4256.
- alpha-D-Glucose 6-phosphate <=> D-Fructose 6-phosphate (R13199, EC 5.3.1.9). Catalysed by glucose-6-phosphate isomerase: Cha6605_4256.
- D-Glucose 1-phosphate <=> ADP-glucose. ATP + D-Glucose 1-phosphate <=> Diphosphate + ADP-glucose (R00948, EC 2.7.7.27). Catalysed by glucose-1-phosphate adenylyltransferase: Cha6605_4089.
- D-Glucose 1-phosphate <=> CDP-glucose. CTP + D-Glucose 1-phosphate <=> Diphosphate + CDP-glucose (R00956, EC 2.7.7.33). Catalysed by glucose-1-phosphate cytidylyltransferase: Cha6605_5436, Cha6605_3682.
- UDP-glucose => UDP-6-sulfoquinovose. UDP-glucose + Sulfite <=> UDP-6-sulfoquinovose + H2O (R05775, EC 3.13.1.1). Catalysed by UDP-sulfoquinovose synthase: Cha6605_3768.
- GDP-L-fucose <=> GDP-4-dehydro-6-deoxy-D-mannose. GDP-L-fucose + NADP+ <=> GDP-4-dehydro-6-deoxy-D-mannose + NADPH + H+ (R05692, EC 1.1.1.271). Catalysed by GDP-L-fucose synthase: Cha6605_4754.
- D-Fructose => D-Fructose 6-phosphate. ATP + D-Fructose <=> ADP + D-Fructose 6-phosphate (R00760, EC 2.7.1.4). Catalysed by fructokinase: Cha6605_5726.

## Other genes on the map
- Cha6605_5432: CDP-glucose 4,6-dehydratase [K01709; EC 4.2.1.45]
- Cha6605_3683: dTDP-D-glucose 4,6-dehydratase [K01709; EC 4.2.1.45]

This pathway is Amino sugar and nucleotide sugar metabolism - Chamaesiphon minutus.
KEGG pathway cmp00520
Class: Metabolism > Glycan biosynthesis and metabolism

## Modules complete in this genome
- UDP-Glc biosynthesis, Glc => UDP-Glc (M00549)
- UDP-GlcNAc biosynthesis, prokaryotes, Fru-6P => UDP-GlcNAc (M00909)
- UDP-MurNAc biosynthesis, Fru-6P => UDP-MurNAc (M00995)
- GDP-D-Rha4N biosynthesis, Fru-6P => GDP-D-Rha4N (M01006)
- GDP-Man biosynthesis, Fru-6P => GDP-Man (M01000)
